Pyridoxal 5'-phosphate salvage in Aurantiacibacter zhengii

Class: Cofactor metabolism. Proteins placed by automatic annotation (unreviewed entries).

Sub-pathway: pyridoxal 5'-phosphate from pyridoxine 5'-phosphate
Step 1 of 1: pyridoxal 5'-phosphate synthase (EC 1.4.3.5). Genes: pdxH (D2V07_07725, A0A418NSX2)
  pyridoxine 5'-phosphate + O2 = pyridoxal 5'-phosphate + H2O2 [RHEA:15149]
  pyridoxamine 5'-phosphate + O2 + H2O = pyridoxal 5'-phosphate + H2O2 + NH4(+) [RHEA:15817]
